External stimuli response > temperature > cold response
Triticum turgidum, MapMan bin assignment (PLAZA 5.0)

Identifier: 26.4.3
Parent bin: External stimuli response > temperature
Child terms with annotated genes: External stimuli response > temperature > cold response > cold sensor (COLD1) (2); External stimuli response > temperature > cold response > cold-responsive mRNA chaperone (CSD) (7); External stimuli response > temperature > cold response > cold-responsive protein kinase (CRPK) (8); External stimuli response > temperature > cold response > ICE-CBF cold acclimation transcriptional cascade (6)

External stimuli response > temperature > cold response > cold sensor (COLD1) (2):
TRITD2Av1G252850, TRITD2Bv1G214280

External stimuli response > temperature > cold response > cold-responsive mRNA chaperone (CSD) (7):
TRITD2Bv1G153710 TRITD1Bv1G151750 TRITD3Bv1G230430 TRITD2Bv1G055180 TRITD4Av1G081560 TRITD2Av1G040970 TRITD1Av1G166280

External stimuli response > temperature > cold response > cold-responsive protein kinase (CRPK) (8):
TRITD5Av1G021750, TRITD7Bv1G194740, TRITD6Bv1G060460, TRITD5Bv1G021980, TRITD7Av1G246870, TRITD5Bv1G028530, TRITD5Av1G028510, TRITD6Av1G048050

External stimuli response > temperature > cold response > ICE-CBF cold acclimation transcriptional cascade (6):
TRITD3Av1G250240, TRITD3Bv1G242050, TRITD4Av1G190910, TRITD4Bv1G015640, TRITD7Av1G162340, TRITD7Bv1G120030
